Ether lipid metabolism - Xiphophorus maculatus (southern platyfish)
KEGG pathway xma00565
Organism: Xiphophorus maculatus (southern platyfish) (Eukaryotes > Animals > Fishes > other Teleostei)
The steps and any description are KEGG's general ones. This genome's genes are matched to them by orthology.
Class: Metabolism > Lipid metabolism

Sulfoglycolipids biosynthesis, ceramide/1-alkyl-2-acylglycerol => sulfatide/seminolipid (module M00067, complete in this genome):
Step 1: N-Acylsphingosine => Galactosylceramide. UDP-alpha-D-galactose + N-Acylsphingosine <=> UDP + Galactosylceramide (R01500, EC 2.4.1.47). Catalysed by ceramide galactosyltransferase: ugt8 (102221616).
Step 2: Galactosylceramide => Sulfatide. 3'-Phosphoadenylyl sulfate + Galactosylceramide <=> Adenosine 3',5'-bisphosphate + Sulfatide (R04017, EC 2.8.2.11). Catalysed by galactosylceramide sulfotransferase: gal3st1a (102229419).
Step 3: New starting compound: 1-Alkyl-2-acylglycerol => Galactosyl-1-alkyl-2-acylglycerol. 1-Alkyl-2-acylglycerol + UDP-alpha-D-galactose <=> Galactosyl-1-alkyl-2-acylglycerol + UDP (R10804, EC 2.4.1.47). Catalysed by ceramide galactosyltransferase: ugt8.
Step 4: Galactosyl-1-alkyl-2-acylglycerol => Seminolipid. 3'-Phosphoadenylyl sulfate + Galactosyl-1-alkyl-2-acylglycerol <=> Adenosine 3',5'-bisphosphate + Seminolipid (R10805, EC 2.8.2.11). Catalysed by galactosylceramide sulfotransferase: gal3st1a.

Further reactions:
- 1-(1-Alkenyl)-sn-glycero-3-phosphocholine => sn-Glycero-3-phosphocholine. 1-(1-Alkenyl)-sn-glycero-3-phosphocholine + H2O <=> Aldehyde + sn-Glycero-3-phosphocholine (R02745, EC 3.3.2.2). Catalysed by alkenylglycerophosphocholine hydrolase: tmem86a (102218562), tmem86b (102233773).
- sn-Glycero-3-phosphoethanolamine => 1-(1-Alkenyl)-sn-glycero-3-phosphoethanolamine. 1-(1-Alkenyl)-sn-glycero-3-phosphoethanolamine + H2O <=> Aldehyde + sn-Glycero-3-phosphoethanolamine (R03415, EC 3.3.2.2). Catalysed by alkenylglycerophosphocholine hydrolase: tmem86a, tmem86b.
- 1-(1-Alkenyl)-sn-glycero-3-phosphoethanolamine => O-1-Alk-1-enyl-2-acyl-sn-glycero-3-phosphoethanolamine. Acyl-CoA + 1-(1-Alkenyl)-sn-glycero-3-phosphoethanolamine <=> CoA + O-1-Alk-1-enyl-2-acyl-sn-glycero-3-phosphoethanolamine (R04413, EC 2.3.1.121). Catalysed by lysophospholipid acyltransferase: lpcat4 (102224962).
- O-1-Alk-1-enyl-2-acyl-sn-glycero-3-phosphoethanolamine => 1-(1-Alkenyl)-sn-glycero-3-phosphoethanolamine. O-1-Alk-1-enyl-2-acyl-sn-glycero-3-phosphoethanolamine + H2O <=> 1-(1-Alkenyl)-sn-glycero-3-phosphoethanolamine + Carboxylate (R07379, EC 3.1.1.4). Catalysed by secretory phospholipase A2: 102218967, 102219264, 102219520, 102220693, pla2g12b (102223321), pla2g10 (102232521), 102233490, pla2g12a (102234505), pla2g3 (102235934), proca1 (111611909); phospholipase B1, membrane-associated: plb1 (102223452), 102225455, si:dkey-177p2.18 (111611425); cytosolic phospholipase A2: pla2g4ab (102235312), pla2g4c (111611546); calcium-independent phospholipase A2: pla2g6 (102230844); HRAS-like suppressor 3: 102221396, 102228999, 102230685, plaat1l (102235351).
- 1-(1-Alkenyl)-sn-glycero-3-phosphoethanolamine => 1-(1-Alkenyl)-sn-glycerol. 1-(1-Alkenyl)-sn-glycero-3-phosphoethanolamine + H2O <=> 1-(1-Alkenyl)-sn-glycerol + Ethanolamine phosphate (R07380, EC 3.1.4.-). Catalysed by ectonucleotide pyrophosphatase/phosphodiesterase family member 6: enpp6 (102228405).
- 1-(1-Alkenyl)-sn-glycero-3-phosphoethanolamine => 1-(1-Alkenyl)-sn-glycero-3-phosphate. 1-(1-Alkenyl)-sn-glycero-3-phosphoethanolamine + H2O <=> 1-(1-Alkenyl)-sn-glycero-3-phosphate + Ethanolamine (R07388, EC 3.1.4.39). Catalysed by ectonucleotide pyrophosphatase/phosphodiesterase family member 2: enpp2l (102231592), 111608155, 111608156, enpp2 (111608195); lysophospholipase D: gdpd1 (102219746), gdpd3a (102225641).
- O-1-Alk-1-enyl-2-acyl-sn-glycero-3-phosphoethanolamine <=> 1-Alkenyl-2-acylglycerol. O-1-Alk-1-enyl-2-acyl-sn-glycero-3-phosphoethanolamine + CMP <=> 1-Alkenyl-2-acylglycerol + CDP-ethanolamine (R07384, EC 2.7.8.1). Catalysed by ethanolaminephosphotransferase: selenoi (102223572); choline/ethanolamine phosphotransferase: cept1b (102225565).
- O-1-Alk-1-enyl-2-acyl-sn-glycero-3-phosphoethanolamine => 2-Acyl-1-(1-alkenyl)-sn-glycero-3-phosphate. O-1-Alk-1-enyl-2-acyl-sn-glycero-3-phosphoethanolamine + H2O <=> 2-Acyl-1-(1-alkenyl)-sn-glycero-3-phosphate + Ethanolamine (R07385, EC 3.1.4.4). Catalysed by phospholipase D1/2: pld1b (102217553), pld1a (102220287), pld2 (102225016); phospholipase D3/4: pld3 (102218738), pld7 (102223943), pld4 (102232210).
- 1-Alkyl-2-acetyl-sn-glycerol => 2-Acetyl-1-alkyl-sn-glycero-3-phosphocholine. CDP-choline + 1-Alkyl-2-acetyl-sn-glycerol <=> CMP + 2-Acetyl-1-alkyl-sn-glycero-3-phosphocholine (R04321, EC 2.7.8.2). Catalysed by diacylglycerol cholinephosphotransferase: chpt1 (102235171); choline/ethanolamine phosphotransferase: cept1b.
- 2-Acetyl-1-alkyl-sn-glycero-3-phosphocholine => 1-Organyl-2-lyso-sn-glycero-3-phosphocholine. 2-Acetyl-1-alkyl-sn-glycero-3-phosphocholine + H2O <=> 1-Organyl-2-lyso-sn-glycero-3-phosphocholine + Acetate (R04452, EC 3.1.1.47). Catalysed by platelet-activating factor acetylhydrolase: pla2g7 (102222907); platelet-activating factor acetylhydrolase IB subunit alpha: 102218499, 102225619; platelet-activating factor acetylhydrolase IB subunit beta/gamma: pafah1b2 (102225997), pafah1b3 (102229479).
- 1-Organyl-2-lyso-sn-glycero-3-phosphocholine => 2-Acetyl-1-alkyl-sn-glycero-3-phosphocholine. Acetyl-CoA + 1-Organyl-2-lyso-sn-glycero-3-phosphocholine <=> CoA + 2-Acetyl-1-alkyl-sn-glycero-3-phosphocholine (R03437, EC 2.3.1.67). Catalysed by lysophosphatidylcholine acyltransferase / lyso-PAF acetyltransferase: lpcat1 (102224007), lpcat2 (102226601), 102233875; lysophospholipid acyltransferase: lpcat4.
- 1-Organyl-2-lyso-sn-glycero-3-phosphocholine => 1-Radyl-2-acyl-sn-glycero-3-phosphocholine. Acyl-CoA + 1-Organyl-2-lyso-sn-glycero-3-phosphocholine <=> CoA + 1-Radyl-2-acyl-sn-glycero-3-phosphocholine (R03438, EC 2.3.1.23). Catalysed by lysophosphatidylcholine acyltransferase / lyso-PAF acetyltransferase: lpcat1, lpcat2, 102233875.
- 1-Radyl-2-acyl-sn-glycero-3-phosphocholine => 1-Organyl-2-lyso-sn-glycero-3-phosphocholine. 1-Radyl-2-acyl-sn-glycero-3-phosphocholine + H2O <=> 1-Organyl-2-lyso-sn-glycero-3-phosphocholine + Carboxylate (R07387, EC 3.1.1.4). Catalysed by secretory phospholipase A2: 102218967, 102219264, 102219520, 102220693, pla2g12b, pla2g10, 102233490, pla2g12a, pla2g3, proca1; phospholipase B1, membrane-associated: plb1, 102225455, si:dkey-177p2.18; cytosolic phospholipase A2: pla2g4ab, pla2g4c; calcium-independent phospholipase A2: pla2g6; HRAS-like suppressor 3: 102221396, 102228999, 102230685, plaat1l.
- 2-Acyl-1-alkyl-sn-glycero-3-phosphate => 1-Alkyl-2-acylglycerol. 2-Acyl-1-alkyl-sn-glycero-3-phosphate + H2O <=> 1-Alkyl-2-acylglycerol + Orthophosphate (R04162, EC 3.1.3.4). Catalysed by phospholipid phosphatase: 102219360, plpp2b (102221892), plpp2a (102227106), 102228480, plpp1a (102228703), plpp3 (102231137), ppap2d (102232612), 102233341.
- 1-Alkyl-2-acylglycerol => 1-Alkyl-2-acylglycerophosphoethanolamine. CDP-ethanolamine + 1-Alkyl-2-acylglycerol <=> CMP + 1-Alkyl-2-acylglycerophosphoethanolamine (R06364, EC 2.7.8.1). Catalysed by ethanolaminephosphotransferase: selenoi; choline/ethanolamine phosphotransferase: cept1b.
- 1-Alkyl-2-acylglycerophosphoethanolamine => O-1-Alk-1-enyl-2-acyl-sn-glycero-3-phosphoethanolamine. 1-Alkyl-2-acylglycerophosphoethanolamine + 2 Ferrocytochrome b5 + Oxygen + 2 H+ <=> O-1-Alk-1-enyl-2-acyl-sn-glycero-3-phosphoethanolamine + 2 Ferricytochrome b5 + 2 H2O (R04571, EC 1.14.19.77). Catalysed by plasmanylethanolamine desaturase: peds1b (102227768), peds1a (102229207).
- 1-Alkyl-2-acylglycerol => 1-Radyl-2-acyl-sn-glycero-3-phosphocholine. 1-Alkyl-2-acylglycerol + CDP-choline <=> 1-Radyl-2-acyl-sn-glycero-3-phosphocholine + CMP (R07389, EC 2.7.8.2). Catalysed by diacylglycerol cholinephosphotransferase: chpt1; choline/ethanolamine phosphotransferase: cept1b.
- Acylglycerone phosphate => O-Alkylglycerone phosphate. Acylglycerone phosphate + Long-chain alcohol <=> O-Alkylglycerone phosphate + Long-chain acid anion (R04311, EC 2.5.1.26). Catalysed by alkyldihydroxyacetonephosphate synthase: agps (102237026).

Modules complete in this genome:
- Sulfoglycolipids biosynthesis, ceramide/1-alkyl-2-acylglycerol => sulfatide/seminolipid (M00067)
